L-serine biosynthesis in Thermomonas aquatica

Class: Amino-acid biosynthesis. Proteins placed by automatic annotation (unreviewed entries).

Sub-pathway: L-serine from 3-phospho-D-glycerate
Step 1 of 3: phosphoglycerate dehydrogenase (EC 1.1.1.95); 2-oxoglutarate reductase (EC 1.1.1.399). Genes: FHQ07_04595 (A0A5B7ZQ02)
  (2R)-3-phosphoglycerate + NAD(+) = 3-phosphooxypyruvate + NADH + H(+) [RHEA:12641]
  (R)-2-hydroxyglutarate + NAD(+) = 2-oxoglutarate + NADH + H(+) [RHEA:49612]
Step 2 of 3: phosphoserine transaminase (EC 2.6.1.52). Genes: serC (FHQ07_00450, A0A5B7ZN94)
  O-phospho-L-serine + 2-oxoglutarate = 3-phosphooxypyruvate + L-glutamate [RHEA:14329]
  4-(phosphooxy)-L-threonine + 2-oxoglutarate = (R)-3-hydroxy-2-oxo-4-phosphooxybutanoate + L-glutamate [RHEA:16573]
